AMP biosynthesis via de novo pathway in Candidatus Thiomargarita nelsonii

Class: Purine metabolism. Proteins placed by automatic annotation (unreviewed entries).

Sub-pathway: AMP from IMP
Step 1 of 2: adenylosuccinate synthase (EC 6.3.4.4). Genes: purA (THIOM_005751, A0A176RSG5)
  IMP + L-aspartate + GTP = N(6)-(1,2-dicarboxyethyl)-AMP + GDP + phosphate + 2 H(+) [RHEA:15753]
Step 2 of 2: adenylosuccinate lyase (EC 4.3.2.2). Genes: PN36_07705 (A0A0A6PN63)
  N(6)-(1,2-dicarboxyethyl)-AMP = fumarate + AMP [RHEA:16853]
  (2S)-2-[5-amino-1-(5-phospho-beta-D-ribosyl)imidazole-4-carboxamido]succinate = 5-amino-1-(5-phospho-beta-D-ribosyl)imidazole-4-carboxamide + fumarate [RHEA:23920]
